Starch and sucrose metabolism in Halanaerobium salsuginis ATCC 51327
Subsystem of EMBL GEMs Halanaerobium salsuginis ATCC 51327, a genome-scale metabolic model of Halanaerobium salsuginis ATCC 51327. It holds 3 reactions and 5 genes.
The model file names no subsystems; reactions are grouped by the subsystem or pathway that their identifiers have in BiGG, VMH, KEGG or MetaCyc, so a group may be only a fragment of its pathway.

1. Beta-glucosidase, EC 3.2.1.74
   H2O + Cellobiose => 2 D-Glucose  (cytosol)
   Genes: WP_089861956.1 or WP_089862194.1

2. Alpha glucosidase, EC 3.2.1.20
   H2O + Maltose => 2 D-Glucose  (cytosol)
   Genes: WP_089859155.1 or WP_089862471.1

3. Maltose phosphorylase, EC 2.4.1.8
   Maltose + Phosphate => D-Glucose + Beta D Glucose 1 phosphate  (cytosol)
   Genes: WP_089862481.1